# Cell wall organisation > cell wall proteins > hydroxyproline-rich glycoprotein activities > arabinogalactan-protein activities > arabinogalactan protein glycosylation > hydroxyproline O-galactosyltransferase (GALT)

Organism: Vanilla planifolia
Source: MapMan bin assignment (PLAZA 5.0)

Genes assigned to this bin (4):
- HPP92_000998
- HPP92_012526
- HPP92_014000
- HPP92_015249

Identifier: 21.4.1.1.5.1
Parent bin: Cell wall organisation > cell wall proteins > hydroxyproline-rich glycoprotein activities > arabinogalactan-protein activities > arabinogalactan protein glycosylation
